# Phenylalanine metabolism - Vreelandella titanicae
KEGG pathway htt00360
Organism: Vreelandella titanicae (Prokaryotes > Bacteria > other Gammaproteobacteria > Vreelandella)
Projected from a reference pathway through KEGG orthologs, so not all of it need apply to this organism.
Only part of this genome's gene assignments is listed here.
Class: Metabolism > Amino acid metabolism

Phenylacetate degradation, phenylaxetate => acetyl-CoA/succinyl-CoA (module M00878, partly present)
1) Phenylacetic acid => Phenylacetyl-CoA. ATP + Phenylacetic acid + CoA <=> AMP + Diphosphate + Phenylacetyl-CoA (R02539, EC 6.2.1.30). Catalysed by phenylacetate-CoA ligase: paaF (HZS52_07025).
2) Phenylacetyl-CoA => 2-(1,2-Epoxy-1,2-dihydrophenyl)acetyl-CoA. Phenylacetyl-CoA + Oxygen + NADPH + H+ <=> 2-(1,2-Epoxy-1,2-dihydrophenyl)acetyl-CoA + H2O + NADP+ (R09838, EC 1.14.13.149). Catalysed by ring-1,2-phenylacetyl-CoA epoxidase subunit PaaA: paaA (HZS52_07020); ring-1,2-phenylacetyl-CoA epoxidase subunit PaaB: paaB (HZS52_07015); ring-1,2-phenylacetyl-CoA epoxidase subunit PaaC: paaC (HZS52_07010); ring-1,2-phenylacetyl-CoA epoxidase subunit PaaD: paaJ (HZS52_07005); ring-1,2-phenylacetyl-CoA epoxidase subunit PaaE: paaK (HZS52_07000).
3) 2-(1,2-Epoxy-1,2-dihydrophenyl)acetyl-CoA <=> 2-Oxepin-2(3H)-ylideneacetyl-CoA (R09837, EC 5.3.3.18). Catalysed by 2-(1,2-epoxy-1,2-dihydrophenyl)acetyl-CoA isomerase: HZS52_07040, HZS52_16350.
4) 2-Oxepin-2(3H)-ylideneacetyl-CoA => 3-Oxo-5,6-dehydrosuberyl-CoA semialdehyde. 2-Oxepin-2(3H)-ylideneacetyl-CoA + H2O <=> 3-Oxo-5,6-dehydrosuberyl-CoA semialdehyde (R09836, EC 3.3.2.12). Catalysed by oxepin-CoA hydrolase / 3-oxo-5,6-dehydrosuberyl-CoA semialdehyde dehydrogenase: paaZ (HZS52_06995).
5) 3-Oxo-5,6-dehydrosuberyl-CoA semialdehyde => 3-Oxo-5,6-dehydrosuberyl-CoA. 3-Oxo-5,6-dehydrosuberyl-CoA semialdehyde + NADP+ + H2O <=> 3-Oxo-5,6-dehydrosuberyl-CoA + NADPH + H+ (R09820, EC 1.2.1.91). Catalysed by oxepin-CoA hydrolase / 3-oxo-5,6-dehydrosuberyl-CoA semialdehyde dehydrogenase: paaZ.
6) 3-Oxo-5,6-dehydrosuberyl-CoA => 5-Carboxy-2-pentenoyl-CoA. 3-Oxo-5,6-dehydrosuberyl-CoA + CoA <=> 5-Carboxy-2-pentenoyl-CoA + Acetyl-CoA (R09839, EC 2.3.1.223). Catalysed by 2-(1,2-epoxy-1,2-dihydrophenyl)acetyl-CoA isomerase: HZS52_07040, HZS52_16350.
7) 5-Carboxy-2-pentenoyl-CoA => (3S)-3-Hydroxyadipyl-CoA. Reaction R06942.
8) (3S)-3-Hydroxyadipyl-CoA => 3-Oxoadipyl-CoA. (3S)-3-Hydroxyadipyl-CoA + NAD+ <=> 3-Oxoadipyl-CoA + NADH + H+ (R06941, EC 1.1.1.157). Catalysed by 3-hydroxybutyryl-CoA dehydrogenase: HZS52_05585, HZS52_16310, HZS52_22275.
9) 3-Oxoadipyl-CoA => Succinyl-CoA. Reaction R00829.

Further reactions
* trans-3-Hydroxycinnamate => trans-2,3-Dihydroxycinnamate. trans-3-Hydroxycinnamate + Oxygen + NADH + H+ <=> trans-2,3-Dihydroxycinnamate + H2O + NAD+ (R06787, EC 1.14.13.127). Catalysed by 3-(3-hydroxy-phenyl)propionate hydroxylase: HZS52_06965.
* 3-(3-Hydroxyphenyl)propanoic acid => 3-(2,3-Dihydroxyphenyl)propanoate. 3-(3-Hydroxyphenyl)propanoic acid + Oxygen + NADH + H+ <=> 3-(2,3-Dihydroxyphenyl)propanoate + H2O + NAD+ (R06786, EC 1.14.13.127). Catalysed by 3-(3-hydroxy-phenyl)propionate hydroxylase: HZS52_06965.
* Phenylacetyl-CoA => Phenylacetic acid. Phenylacetyl-CoA + H2O <=> Phenylacetic acid + CoA (R09840, EC 3.1.2.-). Catalysed by acyl-CoA thioesterase: paaI (HZS52_07030).
* Phenylpyruvate <=> L-Phenylalanine. L-Phenylalanine + 2-Oxoglutarate <=> Phenylpyruvate + L-Glutamate (R00694, EC 2.6.1.1, 2.6.1.9). Catalysed by aspartate aminotransferase: HZS52_15690; histidinol-phosphate aminotransferase: HZS52_00665, HZS52_09685.
* Phenylpyruvate => 2-Hydroxyphenylacetate. Phenylpyruvate + Oxygen <=> 2-Hydroxyphenylacetate + CO2 (R01372, EC 1.13.11.27). Catalysed by 4-hydroxyphenylpyruvate dioxygenase: hppD (HZS52_06910).
* Phenylacetaldehyde <=> Phenylacetic acid. Phenylacetaldehyde + NAD+ + H2O <=> Phenylacetic acid + NADH + H+ (R02536, EC 1.2.1.39). Catalysed by phenylacetaldehyde dehydrogenase: HZS52_05570.
* 2-Phenylacetamide => Phenylacetic acid. 2-Phenylacetamide + H2O <=> Phenylacetic acid + Ammonia (R02540, EC 3.5.1.4). Catalysed by amidase: HZS52_05455, HZS52_09815, HZS52_09825.
* L-Phenylalanine => 2-Phenylacetamide. L-Phenylalanine + Oxygen <=> 2-Phenylacetamide + CO2 (R00698, EC 1.11.1.21). Catalysed by catalase-peroxidase: katG (HZS52_07385).
* Phenethylamine <=> Phenylacetaldehyde. Phenethylamine + Oxygen + H2O <=> Phenylacetaldehyde + Ammonia + Hydrogen peroxide (R02613, EC 1.4.3.4). Catalysed by monoamine oxidase: HZS52_23655.
* Phenylethyl alcohol <=> Phenylacetaldehyde. Phenylethyl alcohol + NAD+ <=> Phenylacetaldehyde + NADH + H+ (R02611, EC 1.1.1.90). Catalysed by aryl-alcohol dehydrogenase: HZS52_05390.
